MapMan bin: Cell cycle organisation > mitosis and meiosis > chromosome segregation > prospindle assembly factor (TPX2)
Species: Durio zibethinus
Database: MapMan bin assignment (PLAZA 5.0)
Identifier: 13.3.2.1
Parent bin: Cell cycle organisation > mitosis and meiosis > chromosome segregation

Genes assigned to this bin (2):
- Duzib052G0690
- Duzib132G1183
